A KEGG organism pathway
Organism: Acinetobacter larvae (Prokaryotes > Bacteria > other Gammaproteobacteria > Acinetobacter)
The steps and any description are KEGG's general ones. This genome's genes are matched to them by orthology.

Genes:
BFG52_05230: 5-formyltetrahydrofolate cyclo-ligase [K01934; EC 6.3.3.2]
BFG52_14380: diacylglycerol kinase [K00287; EC 1.5.1.3]
glyA (BFG52_04300): serine hydroxymethyltransferase [K00600; EC 2.1.2.1]
BFG52_14375: thymidylate synthase [K00560; EC 2.1.1.45]
BFG52_03595: methionine synthase [K00548; EC 2.1.1.13]

Name of this pathway: Folate transport and metabolism - Acinetobacter larvae
KEGG pathway ala04981
Class: Organismal Systems > Digestive system
